Protein lipoylation via exogenous pathway in Pheucticus melanocephalus

Class: Protein modification. Proteins placed by automatic annotation (unreviewed entries).

Sub-pathway: protein N(6)-(lipoyl)lysine from lipoate
Step 2 of 2: lipoyl amidotransferase (EC 2.3.1.200). Genes: Lipt1 (PHEMEL_R05733, A0A7K7CRT2)
  N(6)-[(R)-lipoyl]-L-lysyl-[glycine-cleavage complex H protein] + L-lysyl-[lipoyl-carrier protein] = L-lysyl-[glycine-cleavage complex H protein] + N(6)-[(R)-lipoyl]-L-lysyl-[lipoyl-carrier protein] [RHEA:16413]
  (R)-lipoyl-5'-AMP + L-lysyl-[lipoyl-carrier protein] = N(6)-[(R)-lipoyl]-L-lysyl-[lipoyl-carrier protein] + AMP + 2 H(+) [RHEA:20473]
